Solute transport > carrier-mediated transport > APC superfamily > borate transporter (BOR)
Actinidia chinensis, MapMan bin assignment (PLAZA 5.0)

Identifier: 24.2.3.6
Parent bin: Solute transport > carrier-mediated transport > APC superfamily

Genes assigned to this bin (5):
- Actinidia04415
- Actinidia06376
- Actinidia15806
- Actinidia15807
- Actinidia19100
